phenylethanol biosynthesis

Organism: Populus trichocarpa
Source: PoplarCyc Gramene table (computationally predicted pathway/genome database)
The source copy stores no step order; order and directions below are inferred from shared metabolites.

Identifier: PWY-5751
Synonyms: phenyacetaldehyde biosynthesis; phenylacetaldehyde and phenylethanol biosynthesis
Pathway class: Aromatic Compound Biosynthesis; Phenylpropanoid Derivative Biosynthesis
Evidence in the reference record: computational

Summary (from the reference record of this pathway):
Plant volatiles serve many functions including contributing to aroma, flavor and scents of plant parts [PMID 16469917]. They are produced in the terminal branches of primary metabolism and a single reaction and enzyme can convert a primary metabolite into a volatile compound. Phenylacetaldehyde and 2-phenylethanol are aroma volatiles derived from phenylalanine [PMID 16698923]. Both compounds have pleasent fruity, floral smells and are major contributors in the scent in many flowers. They are also powerful insect attractants and each attract different sets of pollinating and predatory insects. In tomato these compounds are a major influence on the fruits flavor. Despite the multiple roles these compounds play, little is known about their biosynthesis in plants. In yeast, 2-phenylethanol is produced from phenylalanine via phenylpyruvate and 2-phenylacetaldehyde. In petunia and tomato the biosynthesis of 2-phenylethanol appears to evolved into distinct pathways. The tomato enzymes catalyze the simple conversion of phenylalanine to phenylethylamine, whereas the petunia enzyme is a complex one and catalyzes the efficient coupling of phenylalanine decarboxylation to oxidation and generates phenylacetaldehyde, ammonia, hydrogen peroxide and CO2 in stoichometric amounts [PMID 16766535].

Reaction steps:
1. 2-phenylethylamine + dioxygen + H2O => phenylacetaldehyde + ammonium + hydrogen peroxide (EC 1.4.3.21; AMINEPHEN-RXN)
   enzyme: primary-amine oxidase, encoded by GDPS-51170, GDPS-50473, GDPS-50295, GDPS-45687, GDPS-48934, GDPS-52778, GDPS-48470, GDPS-54076, GDPS-48327
2. H+ + phenylacetaldehyde + NADH <=> 2-phenylethanol + NAD+ (EC 1.1.1.1; RXN-7700)
   enzyme: alcohol dehydrogenase, encoded by GDPS-51396, GDPS-49490, GDPS-49592, GDPS-51822, GDPS-45867, GDPS-50140, GDPS-46959, GDPS-47809, GDPS-48506, GDPS-50082, GDPS-51096, GDPS-51919, GDPS-46357, GDPS-45542, GDPS-51252, GDPS-48463, GDPS-53089, GDPS-51295, GDPS-49802, GDPS-46416, GDPS-50044, GDPS-46264, GDPS-51887, GDPS-45543

Genes (33): GDPS-51170, GDPS-50473, GDPS-50295, GDPS-45687, GDPS-48934, GDPS-52778, GDPS-48470, GDPS-54076, GDPS-48327, GDPS-51396, GDPS-49490, GDPS-49592, GDPS-51822, GDPS-45867, GDPS-50140, GDPS-46959, GDPS-47809, GDPS-48506, GDPS-50082, GDPS-51096, GDPS-51919, GDPS-46357, GDPS-45542, GDPS-51252, GDPS-48463, GDPS-53089, GDPS-51295, GDPS-49802, GDPS-46416, GDPS-50044, GDPS-46264, GDPS-51887, GDPS-45543
